Pathway: O-Antigen nucleotide sugar biosynthesis - Williamsia herbipolensis
KEGG pathway whr00541
Organism: Williamsia herbipolensis (Prokaryotes > Bacteria > Actinomycetota > Williamsia)
Derived from the reference map by orthology, which does not show that the pathway is active here.
Class: Metabolism > Glycan biosynthesis and metabolism

dTDP-L-Rha biosynthesis, Glc-1P => dTDP-L-Rha (module M00793, complete in this genome)
1. D-Glucose 1-phosphate => dTDP-glucose. dTTP + D-Glucose 1-phosphate <=> Diphosphate + dTDP-glucose (R02328, EC 2.7.7.24). Catalysed by glucose-1-phosphate thymidylyltransferase: rfbA (OG579_15830).
2. dTDP-glucose => dTDP-4-oxo-6-deoxy-D-glucose. dTDP-glucose <=> dTDP-4-oxo-6-deoxy-D-glucose + H2O (R06513, EC 4.2.1.46). Catalysed by dTDP-glucose 4,6-dehydratase: rfbB (OG579_15825).
3. dTDP-4-oxo-6-deoxy-D-glucose <=> dTDP-4-dehydro-beta-L-rhamnose (R06514, EC 5.1.3.13). Catalysed by dTDP-4-dehydrorhamnose 3,5-epimerase: OG579_15835.
4. dTDP-4-dehydro-beta-L-rhamnose => dTDP-L-rhamnose. dTDP-L-rhamnose + NADP+ <=> dTDP-4-dehydro-beta-L-rhamnose + NADPH + H+ (R02777, EC 1.1.1.133). Catalysed by dTDP-4-dehydrorhamnose reductase: rfbD (OG579_21575).

GDP-L-Fuc biosynthesis, GDP-Man => GDP-L-Fuc (module M01016, complete in this genome)
1. GDP-mannose => GDP-4-dehydro-6-deoxy-D-mannose. GDP-mannose <=> GDP-4-dehydro-6-deoxy-D-mannose + H2O (R00888, EC 4.2.1.47). Catalysed by GDPmannose 4,6-dehydratase: OG579_04940, OG579_04945.
2. GDP-4-dehydro-6-deoxy-D-mannose => GDP-L-fucose. GDP-L-fucose + NADP+ <=> GDP-4-dehydro-6-deoxy-D-mannose + NADPH + H+ (R05692, EC 1.1.1.271). Catalysed by GDP-L-fucose synthase: OG579_08395.

Further reactions
- UDP-glucose => UDP-glucuronate. UDP-glucose + H2O + 2 NAD+ <=> UDP-glucuronate + 2 NADH + 2 H+ (R00286, EC 1.1.1.22). Catalysed by UDPglucose 6-dehydrogenase: OG579_10315.
- D-Glucose 1-phosphate <=> UDP-glucose. UTP + D-Glucose 1-phosphate <=> Diphosphate + UDP-glucose (R00289, EC 2.7.7.9). Catalysed by UTP--glucose-1-phosphate uridylyltransferase: OG579_19985.
- N-Acetyl-alpha-D-glucosamine 1-phosphate => UDP-N-acetyl-alpha-D-glucosamine. UTP + N-Acetyl-alpha-D-glucosamine 1-phosphate <=> Diphosphate + UDP-N-acetyl-alpha-D-glucosamine (R00416, EC 2.7.7.23). Catalysed by bifunctional UDP-N-acetylglucosamine pyrophosphorylase / glucosamine-1-phosphate N-acetyltransferase: glmU (OG579_20365).

Other genes on the map
- galE (OG579_01315): UDP-glucose 4-epimerase GalE [K01784; EC 5.1.3.2]
- OG579_08880: NAD-dependent epimerase/dehydratase family protein [K01784; EC 5.1.3.2]
- glf (OG579_11410): UDP-galactopyranose mutase [K01854; EC 5.4.99.9]
- manA (OG579_05850): mannose-6-phosphate isomerase, class I [K01809; EC 5.3.1.8]
- OG579_21305: phospho-sugar mutase [K01840; EC 5.4.2.8]
- OG579_05860: phosphomannomutase/phosphoglucomutase [K01840; EC 5.4.2.8]

Modules complete in this genome
- dTDP-L-Rha biosynthesis, Glc-1P => dTDP-L-Rha (M00793)
- GDP-L-Fuc biosynthesis, GDP-Man => GDP-L-Fuc (M01016)
